L-histidine biosynthesis in Nocardia neocaledoniensis

Class: Amino-acid biosynthesis. Proteins placed by automatic annotation (unreviewed entries).

Sub-pathway: L-histidine from 5-phospho-alpha-D-ribose 1-diphosphate
Step 1 of 9: ATP phosphoribosyltransferase (EC 2.4.2.17). Genes: hisG (DFR69_11768, A0A317N2C1)
  1-(5-phospho-beta-D-ribosyl)-ATP + diphosphate = 5-phospho-alpha-D-ribose 1-diphosphate + ATP [RHEA:18473]
Step 2 of 9: phosphoribosyl-ATP diphosphatase (EC 3.6.1.31). Genes: hisE (DFR69_11767, A0A317N2K7)
  1-(5-phospho-beta-D-ribosyl)-ATP + H2O = 1-(5-phospho-beta-D-ribosyl)-5'-AMP + diphosphate + H(+) [RHEA:22828]
Step 3 of 9: phosphoribosyl-AMP cyclohydrolase (EC 3.5.4.19); phosphoribosyl-ATP diphosphatase (EC 3.6.1.31). Genes: hisI (DFR69_11266, A0A317N7F1)
  1-(5-phospho-beta-D-ribosyl)-5'-AMP + H2O = 1-(5-phospho-beta-D-ribosyl)-5-[(5-phospho-beta-D-ribosylamino)methylideneamino]imidazole-4-carboxamide [RHEA:20049]
  1-(5-phospho-beta-D-ribosyl)-ATP + H2O = 1-(5-phospho-beta-D-ribosyl)-5'-AMP + diphosphate + H(+) [RHEA:22828]
Step 4 of 9: 1-(5-phosphoribosyl)-5-[(5-phosphoribosylamino)methylideneamino]imidazole-4-carboxamide isomerase (EC 5.3.1.16). Genes: hisA (DFR69_11252, A0A317N6M2)
  1-(5-phospho-beta-D-ribosyl)-5-[(5-phospho-beta-D-ribosylamino)methylideneamino]imidazole-4-carboxamide = 5-[(5-phospho-1-deoxy-D-ribulos-1-ylimino)methylamino]-1-(5-phospho-beta-D-ribosyl)imidazole-4-carboxamide [RHEA:15469]
Step 5 of 9: imidazole glycerol-phosphate synthase (EC 4.3.2.10). Genes: hisF (DFR69_11254, A0A317N5P5)
  5-[(5-phospho-1-deoxy-D-ribulos-1-ylimino)methylamino]-1-(5-phospho-beta-D-ribosyl)imidazole-4-carboxamide + L-glutamine = D-erythro-1-(imidazol-4-yl)glycerol 3-phosphate + 5-amino-1-(5-phospho-beta-D-ribosyl)imidazole-4-carboxamide + L-glutamate + H(+) [RHEA:24793]
Step 5 of 9: imidazole glycerol-phosphate synthase (EC 4.3.2.10); glutaminase (EC 3.5.1.2). Genes: hisH (DFR69_11244, A0A317N5N3)
  5-[(5-phospho-1-deoxy-D-ribulos-1-ylimino)methylamino]-1-(5-phospho-beta-D-ribosyl)imidazole-4-carboxamide + L-glutamine = D-erythro-1-(imidazol-4-yl)glycerol 3-phosphate + 5-amino-1-(5-phospho-beta-D-ribosyl)imidazole-4-carboxamide + L-glutamate + H(+) [RHEA:24793]
  L-glutamine + H2O = L-glutamate + NH4(+) [RHEA:15889]
Step 6 of 9: imidazoleglycerol-phosphate dehydratase (EC 4.2.1.19). Genes: hisB (DFR69_11243, A0A317N6D1)
  D-erythro-1-(imidazol-4-yl)glycerol 3-phosphate = 3-(imidazol-4-yl)-2-oxopropyl phosphate + H2O [RHEA:11040]
Step 7 of 9: histidinol-phosphate transaminase (EC 2.6.1.9). Genes: hisC (DFR69_11242, A0A317N6L1)
  L-histidinol phosphate + 2-oxoglutarate = 3-(imidazol-4-yl)-2-oxopropyl phosphate + L-glutamate [RHEA:23744]
Step 8 of 9: histidinol-phosphatase (EC 3.1.3.15). Genes: DFR69_102206 (A0A317NYC4)
  L-histidinol phosphate + H2O = L-histidinol + phosphate [RHEA:14465]
Step 9 of 9: histidinol dehydrogenase (EC 1.1.1.23). Genes: hisD (DFR69_11241, A0A317N6I7)
  L-histidinol + 2 NAD(+) + H2O = L-histidine + 2 NADH + 3 H(+) [RHEA:20641]
